Pathway: Caprolactam degradation - Streptomyces chengbuensis
KEGG pathway sche00930
Organism: Streptomyces chengbuensis (Prokaryotes > Bacteria > Actinomycetota > Streptomyces)
Genes are placed on KEGG's reference pathway by orthology. The organism may not use every step.
Class: Metabolism > Xenobiotics biodegradation and metabolism

## Reactions
- epsilon-Caprolactone => 6-Hydroxyhexanoic acid. epsilon-Caprolactone + H2O <=> 6-Hydroxyhexanoic acid (R03751, EC 3.1.1.17). Catalysed by gluconolactonase: QRN89_34330.
- Adipate semialdehyde => Adipate. Adipate semialdehyde + NADP+ + H2O <=> Adipate + NADPH + H+ (R05099, EC 1.2.1.4). Catalysed by NADP-dependent aldehyde dehydrogenase: QRN89_07645.
- 5-Carboxy-2-pentenoyl-CoA => (3S)-3-Hydroxyadipyl-CoA. 5-Carboxy-2-pentenoyl-CoA + H2O <=> (3S)-3-Hydroxyadipyl-CoA (R06942, EC 4.2.1.17). Catalysed by enoyl-CoA hydratase: QRN89_24405; 3-hydroxyacyl-CoA dehydrogenase / enoyl-CoA hydratase / 3-hydroxybutyryl-CoA epimerase: QRN89_30970.
- (3S)-3-Hydroxyadipyl-CoA => 3-Oxoadipyl-CoA. (3S)-3-Hydroxyadipyl-CoA + NAD+ <=> 3-Oxoadipyl-CoA + NADH + H+ (R06941, EC 1.1.1.35). Catalysed by 3-hydroxyacyl-CoA dehydrogenase / enoyl-CoA hydratase / 3-hydroxybutyryl-CoA epimerase: QRN89_30970.
